2-deoxy-D-ribose 1-phosphate degradation in Fontibacillus phaseoli

Class: Carbohydrate degradation. Proteins placed by automatic annotation (unreviewed entries).

Sub-pathway: D-glyceraldehyde 3-phosphate and acetaldehyde from 2-deoxy-alpha-D-ribose 1-phosphate
Step 2 of 2: deoxyribose-phosphate aldolase (EC 4.1.2.4). Genes: deoC (DFP94_12314, A0A369AWU0)
  2-deoxy-D-ribose 5-phosphate = D-glyceraldehyde 3-phosphate + acetaldehyde [RHEA:12821]
